# Protein biosynthesis > ribosome biogenesis > rRNA biosynthesis > post-transcriptional rRNA modification > methylation > rRNA guanosine methyltransferase (RID2/Bud23/WBSCR22)

Organism: Miscanthus sinensis
Source: MapMan bin assignment (PLAZA 5.0)

Genes assigned to this bin (4):
Misin07G530900 Misin08G315100 Misin11G184400 Misin16G016700

Identifier: 17.1.1.2.1.4
Parent bin: Protein biosynthesis > ribosome biogenesis > rRNA biosynthesis > post-transcriptional rRNA modification > methylation
